KBase model GCF_001477625.1: Streptomycin biosynthesis
Organism: Paucibacter sp. KCTC 42545
7 reactions and 16 genes.
The model file names no subsystems; reactions are grouped by the subsystem or pathway that their identifiers have in BiGG, VMH, KEGG or MetaCyc, so a group may be only a fragment of its pathway.

- Glucose-1-phosphate + TTP <=> PPi + dTDPglucose in the cytosol. dTTP:alpha-D-glucose-1-phosphate thymidylyltransferase (EC 2.7.7.24), encoded by AT984_RS13555 and AT984_RS16485 and AT984_RS02110. KEGG R02328.
- dTDPglucose => H2O + dTDP-4-oxo-6-deoxy-D-glucose in the cytosol. dTDPglucose 4,6-hydro-lyase (EC 4.2.1.46), encoded by AT984_RS13545 and AT984_RS02100. KEGG R06513.
- dTDP-4-oxo-6-deoxy-D-glucose <=> dTDP-4-oxo-L-rhamnose in the cytosol. dTDP-4-dehydro-6-deoxy-D-glucose 3,5-epimerase (EC 5.1.3.13), encoded by AT984_RS13560 and AT984_RS02205 and AT984_RS02115. KEGG R06514.
- NADP + dTDP-rhamnose <=> NADPH + H+ + dTDP-4-oxo-L-rhamnose in the cytosol. dTDP-6-deoxy-L-mannose:NADP+ 4-oxidoreductase (EC 1.1.1.133), encoded by AT984_RS13550 and AT984_RS18300 and AT984_RS02105. KEGG R02777.
- H2O + Inositol 3-phosphate => Phosphate + L-Inositol in the cytosol. 1D-myo-Inositol 3-phosphate phosphohydrolase (EC 3.1.3.25), encoded by AT984_RS07450. KEGG R01187.
- NAD + L-Inositol <=> NADH + H+ + 2-Inosose in the cytosol. myo-Inositol:NAD+ 2-oxidoreductase (EC 1.1.1.18), encoded by AT984_RS19065. KEGG R01183.
- ATP + D-Glucose <=> ADP + H+ + D-glucose-6-phosphate in the cytosol. ATP:D-glucose 6-phosphotransferase (EC 2.7.1.1, 2.7.1.2), encoded by AT984_RS10380 and AT984_RS10375 and AT984_RS06425. KEGG R00299.